Organism: Paracoccus aestuarii. Proteins placed by automatic annotation (unreviewed entries).

Member: 3-hydroxyisobutyrate dehydrogenase (EC 1.1.1.31). Genes: mmsB (D3P06_04115, A0A419A0C6)
  3-hydroxy-2-methylpropanoate + NAD(+) = 2-methyl-3-oxopropanoate + NADH + H(+) [RHEA:17681]

Pathway: L-valine degradation (amino-acid degradation) in Paracoccus aestuarii.
